Pathway: Sulfur relay system - Methanobacterium aridiramus
KEGG pathway mrid04122
Organism: Methanobacterium aridiramus (Prokaryotes > Archaea > Methanobacteriota > Methanobacterium)
Projected from a reference pathway through KEGG orthologs, so not all of it need apply to this organism.
Only part of this genome's gene assignments is listed here.
Class: Genetic Information Processing > Folding, sorting and degradation

Genes:
- thiI (FGU46_00450): tRNA uracil 4-sulfurtransferase [K03151; EC 2.8.1.4]
- moaC (FGU46_01455): cyclic pyranopterin monophosphate synthase [K03637; EC 4.6.1.17]
- moaA (FGU46_04465): GTP 3',8-cyclase [K03639; EC 4.1.99.22]
